One subsystem of ecModel_batch_improved (Yeast-Species-GEMs, ec_Kluyveromyces_lactis_GEM), a genome-scale metabolic model of Kluyveromyces lactis: 3 reactions and 3 genes.

1. dolichol kinase, EC 2.7.1.108
   CTP + dolichol -> CDP + dolichyl phosphate + H+  (cytoplasm)
   Genes: Q6CR79_KLULA

2. dolichyl-phosphate D-mannosyltransferase (No1)
   dolichyl phosphate [cytoplasm] + GDP-alpha-D-mannose [cytoplasm] + 3.9179e-06 prot_Q6CWK5 [cytoplasm] -> dolichyl D-mannosyl phosphate [endoplasmic reticulum] + GDP [cytoplasm]
   Genes: Q6CWK5_KLULA

3. beta-1,4 mannosyltransferase (No1)
   GDP-alpha-D-mannose + N,N'-diacetylchitobiosyldiphosphodolichol + 5.848e-07 prot_Q6CVU2 -> beta-D-mannosyldiacetylchitobiosyldiphosphodolichol + GDP  (cytoplasm)
   Genes: ALG1

Subsystem: N-Glycan biosynthesis